Organism: Chlamydomonas reinhardtii. Proteins placed by automatic annotation (unreviewed entries).

Member: glucose-1-phosphate adenylyltransferase (EC 2.7.7.27). Genes: STA6 (Q9LLL6), CHLRE_13g567950v5 (A0A2K3CZF3)
  alpha-D-glucose 1-phosphate + ATP + H(+) = ADP-alpha-D-glucose + diphosphate [RHEA:12120]
Member: starch synthase (EC 2.4.1.21). Genes: O64926, O64927, Q4U1D9, CHLRE_16g663850v5 (A0A2K3CTR6), CHLRE_13g579598v5 (A0A2K3D094), CHLRE_12g521700v5 (A0A2K3D443), CHLRE_06g282000v5 (A0A2K3DPP7), CHLRE_03g185250v5 (A0A2K3DXZ8)
  [(1->4)-alpha-D-glucosyl](n) + ADP-alpha-D-glucose = [(1->4)-alpha-D-glucosyl](n+1) + ADP + H(+) [RHEA:18189]
Other members. Genes: STA2 (O64925), CHLRE_17g721500v5 (A0A2K3CQC6), CHLRE_16g665800v5 (A0A2K3CTV9), CHLRE_04g215150v5 (A0A2K3DTR8), CHLRE_03g188250v5 (A0A2K3DY50)

Pathway: starch biosynthesis (glycan biosynthesis) in Chlamydomonas reinhardtii.
